One subsystem of EMBL GEMs Streptomyces aidingensis CGMCC 4 5739, a genome-scale metabolic model of Streptomyces aidingensis CGMCC 4 5739: 93 reactions and 41 genes.
The model file names no subsystems; reactions are grouped by the subsystem or pathway that their identifiers have in BiGG, VMH, KEGG or MetaCyc, so a group may be only a fragment of its pathway.

1. 3-oxoacyl-[acyl-carrier-protein] reductase (n-C4:0), EC 1.1.1.100
   Acetoacetyl-ACP + H+ + NADPH <=> (3R)-3-Hydroxyacyl-[acyl-carrier protein] + NADP+  (cytosol)
   Genes: WP_093838186.1 or WP_093838340.1 or WP_093839794.1 or WP_093839847.1 or WP_093840604.1 or WP_093840887.1

2. 3-hydroxyacyl-[acyl-carrier-protein] dehydratase (n-C4:0), EC 4.2.1.58
   (3R)-3-Hydroxyacyl-[acyl-carrier protein] => But-2-enoyl-[acyl-carrier protein] + H2O  (cytosol)

3. Enoyl-[acyl-carrier-protein] reductase (NADH) (n-C4:0), EC 2.3.1.-
   But-2-enoyl-[acyl-carrier protein] + H+ + NADH => Butyryl-ACP (n-C4:0ACP) + NAD+  (cytosol)

4. 3-oxoacyl-[acyl-carrier-protein] synthase (n-C6:0), EC 2.3.1.86
   Butyryl-ACP (n-C4:0ACP) + H+ + Malonyl-[acyl-carrier protein] => 3-Oxohexanoyl-[acyl-carrier protein] + Acyl carrier protein + CO2  (cytosol)
   Genes: WP_093837083.1 or WP_093837229.1 or WP_093838732.1 or WP_093839292.1 or WP_093839294.1

5. 3-oxoacyl-[acyl-carrier-protein] reductase (n-C6:0), EC 2.3.1.86
   3-Oxohexanoyl-[acyl-carrier protein] + H+ + NADPH <=> (R)-3-Hydroxyhexanoyl-[acyl-carrier protein] + NADP+  (cytosol)
   Genes: WP_093838186.1 or WP_093838340.1 or WP_093839794.1 or WP_093839847.1 or WP_093840604.1 or WP_093840887.1

6. 3-hydroxyacyl-[acyl-carrier-protein] dehydratase (n-C6:0), EC 4.2.1.59
   (R)-3-Hydroxyhexanoyl-[acyl-carrier protein] => H2O + Trans-Hex-2-enoyl-[acyl-carrier protein]  (cytosol)

7. Enoyl-[acyl-carrier-protein] reductase (NADH) (n-C6:0), EC 2.3.1.-
   H+ + NADH + Trans-Hex-2-enoyl-[acyl-carrier protein] => Hexanoyl-ACP (n-C6:0ACP) + NAD+  (cytosol)

8. 3-oxoacyl-[acyl-carrier-protein] synthase (n-C8:0), EC 2.3.1.86
   H+ + Hexanoyl-ACP (n-C6:0ACP) + Malonyl-[acyl-carrier protein] => 3-Oxooctanoyl-[acyl-carrier protein] + Acyl carrier protein + CO2  (cytosol)
   Genes: WP_093837083.1 or WP_093837229.1 or WP_093838732.1 or WP_093839292.1 or WP_093839294.1

9. 3-oxoacyl-[acyl-carrier-protein] reductase (n-C8:0), EC 2.3.1.86
   3-Oxooctanoyl-[acyl-carrier protein] + H+ + NADPH <=> (R)-3-Hydroxyoctanoyl-[acyl-carrier protein] + NADP+  (cytosol)
   Genes: WP_093838186.1 or WP_093838340.1 or WP_093839794.1 or WP_093839847.1 or WP_093840604.1 or WP_093840887.1

10. Acyl-[acyl-carrier-protein] synthetase (n-C14:0), EC 6.2.1.20
   Acyl carrier protein + ATP + Tetradecanoate (n-C14:0) => AMP + Myristoyl-ACP (n-C14:0ACP) + Diphosphate  (cytosol)

11. 3-oxoacyl-[acyl-carrier-protein] synthase (n-C16:0), EC 2.3.1.86
   H+ + Malonyl-[acyl-carrier protein] + Myristoyl-ACP (n-C14:0ACP) => 3-Oxohexadecanoyl-[acyl-carrier protein] + Acyl carrier protein + CO2  (cytosol)
   Genes: WP_093837083.1 or WP_093837229.1 or WP_093838732.1 or WP_093839292.1 or WP_093839294.1

12. 3-oxoacyl-[acyl-carrier-protein] reductase (n-C16:0), EC 2.3.1.86
   3-Oxohexadecanoyl-[acyl-carrier protein] + H+ + NADPH <=> R-3-hydroxypalmitoyl-[acyl-carrier protein] + NADP+  (cytosol)
   Genes: WP_093838186.1 or WP_093838340.1 or WP_093839794.1 or WP_093839847.1 or WP_093840604.1 or WP_093840887.1

13. 3-hydroxyacyl-[acyl-carrier-protein] dehydratase (n-C16:0), EC 4.2.1.59
   R-3-hydroxypalmitoyl-[acyl-carrier protein] => H2O + Trans-Hexadec-2-enoyl-[acyl-carrier protein]  (cytosol)

14. Enoyl-[acyl-carrier-protein] reductase (NADH) (n-C16:0), EC 1.3.1.9
   H+ + NADH + Trans-Hexadec-2-enoyl-[acyl-carrier protein] => NAD+ + Palmitoyl-ACP (n-C16:0ACP)  (cytosol)

15. 3-oxoacyl-[acyl-carrier-protein] synthase (n-C18:0), EC 2.3.1.41
   H+ + Malonyl-[acyl-carrier protein] + Palmitoyl-ACP (n-C16:0ACP) => 3-Oxooctadecanoyl-[acyl-carrier protein] + Acyl carrier protein + CO2  (cytosol)
   Genes: WP_093837083.1 or WP_093837229.1 or WP_093838732.1 or WP_093839292.1 or WP_093839294.1

16. 3-oxoacyl-[acyl-carrier-protein] reductase (n-C18:0), EC 1.1.1.100
   3-Oxooctadecanoyl-[acyl-carrier protein] + H+ + NADPH <=> (R)-3-Hydroxyoctadecanoyl-[acyl-carrier protein] + NADP+  (cytosol)
   Genes: WP_093838186.1 or WP_093838340.1 or WP_093839794.1 or WP_093839847.1 or WP_093840604.1 or WP_093840887.1

17. 3-hydroxyacyl-[acyl-carrier-protein] dehydratase (n-C18:0), EC 4.2.1.61
   (R)-3-Hydroxyoctadecanoyl-[acyl-carrier protein] => H2O + Trans-octadec-2-enoyl-[acyl-carrier protein]  (cytosol)

18. Enoyl-[acyl-carrier-protein] reductase (NADPH) (n-C18:0), EC 1.3.1.10
   H+ + NADPH + Trans-octadec-2-enoyl-[acyl-carrier protein] => NADP+ + Octadecanoyl-ACP (n-C18:0ACP)  (cytosol)

19. Acyl-[acyl-carrier-protein] synthetase  (n-C16:0), EC 6.2.1.20
   Acyl carrier protein + ATP + Hexadecanoate (n-C16:0) => AMP + Palmitoyl-ACP (n-C16:0ACP) + Diphosphate  (cytosol)

20. Acyl-[acyl-carrier-protein] synthetase  (n-C16:1)
   Acyl carrier protein + ATP + Hexadecenoate (n-C16:1) => AMP + Cis-hexadec-9-enoyl-[acyl-carrier protein] (n-C16:1) + Diphosphate  (cytosol)

21. 3-oxoacyl-[acyl-carrier-protein] synthase (n-C18:1), EC 2.3.1.179
   H+ + Cis-hexadec-9-enoyl-[acyl-carrier protein] (n-C16:1) + Malonyl-[acyl-carrier protein] => 3-oxo-cis-vacc-11-enoyl-[acyl-carrier protein] + Acyl carrier protein + CO2  (cytosol)
   Genes: WP_093837083.1 or WP_093837229.1 or WP_093838732.1 or WP_093839292.1 or WP_093839294.1

22. 3-oxoacyl-[acyl-carrier-protein] reductase (n-C18:1), EC 1.1.1.100
   3-oxo-cis-vacc-11-enoyl-[acyl-carrier protein] + H+ + NADPH => (R)-3-hydroxy-cis-vacc-11-enoyl-[acyl-carrier protein] + NADP+  (cytosol)
   Genes: WP_093838186.1 or WP_093838340.1 or WP_093839794.1 or WP_093839847.1 or WP_093840604.1 or WP_093840887.1

23. 3-hydroxyacyl-[acyl-carrier-protein] dehydratase (n-C18:1), EC 4.2.1.61
   (R)-3-hydroxy-cis-vacc-11-enoyl-[acyl-carrier protein] => H2O + Trans-3-cis-11-vacceoyl-[acyl-carrier protein]  (cytosol)

24. Enoyl-[acyl-carrier-protein] reductase (NADH) (n-C18:1), EC 1.3.1.9
   H+ + NADH + Trans-3-cis-11-vacceoyl-[acyl-carrier protein] => NAD+ + Cis-octadec-11-enoyl-[acyl-carrier protein] (n-C18:1)  (cytosol)

25. Acyl-[acyl-carrier-protein] synthetase  (n-C12:0), EC 6.2.1.
   Acyl carrier protein + ATP + Dodecanoate (n-C12:0) => AMP + Dodecanoyl-ACP (n-C12:0ACP) + Diphosphate  (cytosol)

26. 3-oxoacyl-[acyl-carrier-protein] synthase (n-C14:0), EC 2.3.1.86
   Dodecanoyl-ACP (n-C12:0ACP) + H+ + Malonyl-[acyl-carrier protein] => 3-Oxotetradecanoyl-[acyl-carrier protein] + Acyl carrier protein + CO2  (cytosol)
   Genes: WP_093837083.1 or WP_093837229.1 or WP_093838732.1 or WP_093839292.1 or WP_093839294.1

27. 3-oxoacyl-[acyl-carrier-protein] reductase (n-C14:0), EC 2.3.1.86
   3-Oxotetradecanoyl-[acyl-carrier protein] + H+ + NADPH <=> (R)-3-Hydroxytetradecanoyl-[acyl-carrier protein] + NADP+  (cytosol)
   Genes: WP_093838186.1 or WP_093838340.1 or WP_093839794.1 or WP_093839847.1 or WP_093840604.1 or WP_093840887.1

28. Acyl-[acyl-carrier-protein] synthetase  (n-C10:0), EC 6.2.1.20
   Acyl carrier protein + ATP + Decanoate (n-C10:0) => AMP + Decanoyl-ACP (n-C10:0ACP) + Diphosphate  (cytosol)

29. 3-oxoacyl-[acyl-carrier-protein] synthase (n-C12:0), EC 2.3.1.86
   Decanoyl-ACP (n-C10:0ACP) + H+ + Malonyl-[acyl-carrier protein] => 3-Oxododecanoyl-[acyl-carrier protein] + Acyl carrier protein + CO2  (cytosol)
   Genes: WP_093837083.1 or WP_093837229.1 or WP_093838732.1 or WP_093839292.1 or WP_093839294.1

30. 3-oxoacyl-[acyl-carrier-protein] reductase (n-C12:0), EC 2.3.1.86
   3-Oxododecanoyl-[acyl-carrier protein] + H+ + NADPH <=> (R)-3-Hydroxydodecanoyl-[acyl-carrier protein] + NADP+  (cytosol)
   Genes: WP_093838186.1 or WP_093838340.1 or WP_093839794.1 or WP_093839847.1 or WP_093840604.1 or WP_093840887.1

31. Acyl-[acyl-carrier-protein] synthetase  (n-C8:0), EC 6.2.1.
   Acyl carrier protein + ATP + Octanoate (n-C8:0) => AMP + Octanoyl-ACP (n-C8:0ACP) + Diphosphate  (cytosol)

32. 3-oxoacyl-[acyl-carrier-protein] synthase (n-C10:0), EC 2.3.1.86
   H+ + Malonyl-[acyl-carrier protein] + Octanoyl-ACP (n-C8:0ACP) => 3-Oxodecanoyl-[acyl-carrier protein] + Acyl carrier protein + CO2  (cytosol)
   Genes: WP_093837083.1 or WP_093837229.1 or WP_093838732.1 or WP_093839292.1 or WP_093839294.1

33. 3-oxoacyl-[acyl-carrier-protein] reductase (n-C10:0), EC 2.3.1.86
   3-Oxodecanoyl-[acyl-carrier protein] + H+ + NADPH <=> (R)-3-Hydroxydecanoyl-[acyl-carrier protein] + NADP+  (cytosol)
   Genes: WP_093838186.1 or WP_093838340.1 or WP_093839794.1 or WP_093839847.1 or WP_093840604.1 or WP_093840887.1

34. 3-hydroxyacyl-[acyl-carrier-protein] dehydratase (n-C10:0), EC 4.2.1.59
   (R)-3-Hydroxydecanoyl-[acyl-carrier protein] => H2O + Trans-Dec-2-enoyl-[acyl-carrier protein]  (cytosol)

35. Trans-2-decenoyl-ACP isomerase
   Trans-Dec-2-enoyl-[acyl-carrier protein] <=> Cis-dec-3-enoyl-[acyl-carrier protein] (n-C10:1)  (cytosol)

36. 3-oxoacyl-[acyl-carrier-protein] synthase (n-C12:1), EC 2.3.1.41
   Cis-dec-3-enoyl-[acyl-carrier protein] (n-C10:1) + H+ + Malonyl-[acyl-carrier protein] => 3-oxo-cis-dodec-5-enoyl-[acyl-carrier protein] + Acyl carrier protein + CO2  (cytosol)
   Genes: WP_093837083.1 or WP_093838732.1 or WP_093839292.1 or WP_093839294.1

37. 3-oxoacyl-[acyl-carrier-protein] reductase (n-C12:1), EC 1.1.1.100
   3-oxo-cis-dodec-5-enoyl-[acyl-carrier protein] + H+ + NADPH => (R)-3-hydroxy-cis-dodec-5-enoyl-[acyl-carrier protein] + NADP+  (cytosol)
   Genes: WP_093838186.1 or WP_093838340.1 or WP_093839794.1 or WP_093839847.1 or WP_093840604.1 or WP_093840887.1

38. 3-hydroxyacyl-[acyl-carrier-protein] dehydratase (n-C12:1), EC 4.2.1.61
   (R)-3-hydroxy-cis-dodec-5-enoyl-[acyl-carrier protein] => H2O + Trans-3-cis-5-dodecenoyl-[acyl-carrier protein]  (cytosol)

39. Enoyl-[acyl-carrier-protein] reductase (NADH) (n-C12:1), EC 1.3.1.9
   H+ + NADH + Trans-3-cis-5-dodecenoyl-[acyl-carrier protein] => Cis-dodec-5-enoyl-[acyl-carrier protein] (n-C12:1) + NAD+  (cytosol)

40. 3-oxoacyl-[acyl-carrier-protein] synthase (n-C14:1), EC 2.3.1.41
   Cis-dodec-5-enoyl-[acyl-carrier protein] (n-C12:1) + H+ + Malonyl-[acyl-carrier protein] => 3-oxo-cis-myristol-7-eoyl-[acyl-carrier protein] + Acyl carrier protein + CO2  (cytosol)
   Genes: WP_093837083.1 or WP_093838732.1 or WP_093839292.1 or WP_093839294.1

41. 3-oxoacyl-[acyl-carrier-protein] reductase (n-C14:1), EC 1.1.1.100
   3-oxo-cis-myristol-7-eoyl-[acyl-carrier protein] + H+ + NADPH => (R)-3-hydroxy-cis-myristol-7-eoyl-[acyl-carrier protein] + NADP+  (cytosol)
   Genes: WP_093838186.1 or WP_093838340.1 or WP_093839794.1 or WP_093839847.1 or WP_093840604.1 or WP_093840887.1

42. 3-hydroxyacyl-[acyl-carrier-protein] dehydratase (n-C14:1), EC 4.2.1.61
   (R)-3-hydroxy-cis-myristol-7-eoyl-[acyl-carrier protein] => H2O + Trans-3-cis-7-myristoleoyl-[acyl-carrier protein]  (cytosol)

43. Enoyl-[acyl-carrier-protein] reductase (NADPH) (n-C14:1), EC 1.3.1.10
   H+ + NADPH + Trans-3-cis-7-myristoleoyl-[acyl-carrier protein] => NADP+ + Cis-tetradec-7-enoyl-[acyl-carrier protein] (n-C14:1)  (cytosol)

44. 3-oxoacyl-[acyl-carrier-protein] synthase (n-C16:1), EC 2.3.1.41
   H+ + Malonyl-[acyl-carrier protein] + Cis-tetradec-7-enoyl-[acyl-carrier protein] (n-C14:1) => 3-oxo-cis-palm-9-eoyl-[acyl-carrier protein] + Acyl carrier protein + CO2  (cytosol)
   Genes: WP_093837083.1 or WP_093838732.1 or WP_093839292.1 or WP_093839294.1

45. 3-oxoacyl-[acyl-carrier-protein] reductase (n-C16:1), EC 1.1.1.100
   3-oxo-cis-palm-9-eoyl-[acyl-carrier protein] + H+ + NADPH => (R)-3-hydroxy-cis-palm-9-eoyl-[acyl-carrier protein] + NADP+  (cytosol)
   Genes: WP_093838186.1 or WP_093838340.1 or WP_093839794.1 or WP_093839847.1 or WP_093840604.1 or WP_093840887.1

46. 3-hydroxyacyl-[acyl-carrier-protein] dehydratase (n-C16:1), EC 4.2.1.61
   (R)-3-hydroxy-cis-palm-9-eoyl-[acyl-carrier protein] => H2O + Trans-3-cis-9-palmitoleoyl-[acyl-carrier protein]  (cytosol)

47. Enoyl-[acyl-carrier-protein] reductase (NADH) (n-C16:1), EC 1.3.1.9
   H+ + NADH + Trans-3-cis-9-palmitoleoyl-[acyl-carrier protein] => Cis-hexadec-9-enoyl-[acyl-carrier protein] (n-C16:1) + NAD+  (cytosol)

48. D-alanine-D-alanine ligase (reversible), EC 6.3.2.4
   2 D-Alanine + ATP <=> ADP + D-Alanyl-D-alanine + H+ + Phosphate  (cytosol)
   Genes: WP_093839501.1

49. UDP-N-acetylmuramoyl-L-alanyl-D-glutamyl-meso-2,6-diaminopimeloyl-D-alanyl-D-alanine synthetase, EC 6.3.2.10
   D-Alanyl-D-alanine + ATP + UDP-N-acetylmuramoyl-L-alanyl-D-gamma-glutamyl-meso-2,6-diaminopimelate => ADP + H+ + Phosphate + UDP-N-acetylmuramoyl-L-alanyl-D-glutamyl-meso-2,6-diaminopimeloyl-D-alanyl-D-alanine  (cytosol)
   Genes: WP_093838833.1

50. Phospho-N-acetylmuramoyl-pentapeptide-transferase (meso-2,6-diaminopimelate), EC 2.7.8.13
   Undecaprenyl phosphate + UDP-N-acetylmuramoyl-L-alanyl-D-glutamyl-meso-2,6-diaminopimeloyl-D-alanyl-D-alanine => Undecaprenyl-diphospho-N-acetylmuramoyl-L-alanyl-D-glutamyl-meso-2,6-diaminopimeloyl-D-alanyl-D-alanine + UMP  (cytosol)
   Genes: WP_093838834.1

51. UDP-N-acetylglucosamine-N-acetylmuramyl-(pentapeptide)pyrophosphoryl-undecaprenol N-acetylglucosamine transferase, EC 2.4.1.227
   UDP-N-acetyl-D-glucosamine + Undecaprenyl-diphospho-N-acetylmuramoyl-L-alanyl-D-glutamyl-meso-2,6-diaminopimeloyl-D-alanyl-D-alanine => H+ + Undecaprenyl-diphospho-N-acetylmuramoyl-(N-acetylglucosamine)-L-ala-D-glu-meso-2,6-diaminopimeloyl-D-ala-D-ala + UDP  (cytosol)
   Genes: WP_093838837.1

52. PBP substrate translocator
   Undecaprenyl-diphospho-N-acetylmuramoyl-(N-acetylglucosamine)-L-ala-D-glu-meso-2,6-diaminopimeloyl-D-ala-D-ala [cytosol] <=> Undecaprenyl-diphospho-N-acetylmuramoyl-(N-acetylglucosamine)-L-ala-D-glu-meso-2,6-diaminopimeloyl-D-ala-D-ala [extracellular space]
   Genes: WP_093839846.1

53. Murein polymerizing transglycosylase 2 (three linked units)
   Two linked disacharide pentapeptide murein units (uncrosslinked, middle of chain) + Undecaprenyl-diphospho-N-acetylmuramoyl-(N-acetylglucosamine)-L-ala-D-glu-meso-2,6-diaminopimeloyl-D-ala-D-ala => H+ + Three linked disacharide pentapeptide murein units (uncrosslinked, middle of chain) + Undecaprenyl diphosphate  (extracellular space)
   Genes: WP_093838428.1

54. Murein crosslinking transpeptidase 1A:(A2pm->D-ala) (periplasm)
   Three linked disacharide pentapeptide murein units (uncrosslinked, middle of chain) => 2 D-Alanine + Three disacharide linked murein units (pentapeptide crosslinked tetrapeptide (A2pm->D-ala) tetrapeptide corsslinked tetrapeptide (A2pm->D-ala)) (middle of chain)  (extracellular space)
   Genes: WP_093838428.1

55. Murein polymerizing transglycosylase
   2 Undecaprenyl-diphospho-N-acetylmuramoyl-(N-acetylglucosamine)-L-ala-D-glu-meso-2,6-diaminopimeloyl-D-ala-D-ala => 2 H+ + Two linked disacharide pentapeptide murein units (uncrosslinked, middle of chain) + 2 Undecaprenyl diphosphate  (extracellular space)
   Genes: WP_093838428.1

56. Murein crosslinking transpeptidase 1A:(A2pm->D-ala) (periplasm)
   Two linked disacharide pentapeptide murein units (uncrosslinked, middle of chain) => D-Alanine + Two disacharide linked murein units, pentapeptide crosslinked tetrapeptide (A2pm->D-ala) (middle of chain)  (extracellular space)
   Genes: WP_093838428.1

57. Murein crosslinking transpeptidase 1B:(A2pm->A2pm) (periplasm)
   Two linked disacharide pentapeptide murein units (uncrosslinked, middle of chain) => D-Alanyl-D-alanine + Two disacharide linked murein units, pentapeptide corsslinked tripeptide (A2pm->A2pm) (middle of chain)  (extracellular space)
   Genes: WP_093838428.1

58. Fatty-acid-CoA ligase (decanoate transport via vectoral Co-A coupling)
   ATP [cytosol] + CoA [cytosol] + Decanoate (n-C10:0) [periplasm] + H+ [periplasm] => AMP [cytosol] + Decanoyl-CoA (n-C10:0CoA) [cytosol] + H+ [cytosol] + Diphosphate [cytosol]
   Genes: WP_093840123.1 or WP_093841537.1

59. Fatty-acid-CoA thioesterase (decanoate), EC 3.1.2.2
   Decanoyl-CoA (n-C10:0CoA) + H2O => CoA + Decanoate (n-C10:0) + H+  (cytosol)
   Genes: WP_093836967.1

60. Fatty-acid-CoA ligase (dodecanoate transport via vectoral Co-A coupling)
   ATP [cytosol] + CoA [cytosol] + Dodecanoate (n-C12:0) [periplasm] + H+ [periplasm] => AMP [cytosol] + Dodecanoyl-CoA (n-C12:0CoA) [cytosol] + H+ [cytosol] + Diphosphate [cytosol]
   Genes: WP_093840123.1 or WP_093841537.1

61. Fatty-acid-CoA thioesterase (dodecanoate), EC 3.1.2.2
   Dodecanoyl-CoA (n-C12:0CoA) + H2O => CoA + Dodecanoate (n-C12:0) + H+  (cytosol)
   Genes: WP_093836967.1

62. Fatty-acid-CoA ligase (tetradecanoate transport via vectoral Co-A coupling)
   ATP [cytosol] + CoA [cytosol] + H+ [periplasm] + Tetradecanoate (n-C14:0) [periplasm] => AMP [cytosol] + H+ [cytosol] + Diphosphate [cytosol] + Tetradecanoyl-CoA (n-C14:0CoA) [cytosol]
   Genes: WP_093840123.1 or WP_093841537.1

63. Fatty-acid-CoA thioesterase (tetradecanoate), EC 3.1.2.2
   H2O + Tetradecanoyl-CoA (n-C14:0CoA) => CoA + H+ + Tetradecanoate (n-C14:0)  (cytosol)
   Genes: WP_093836967.1 or WP_093837375.1

64. Fatty-acid-CoA ligase (tetradecenoate transport via vectoral Co-A coupling)
   ATP [cytosol] + CoA [cytosol] + H+ [periplasm] + Tetradecenoate (n-C14:1) [periplasm] => AMP [cytosol] + H+ [cytosol] + Diphosphate [cytosol] + Tetradecenoyl-CoA (n-C14:1CoA) [cytosol]
   Genes: WP_093840123.1 or WP_093841537.1

65. Fatty-acid-CoA thioesterase (tetradecenoate)
   H2O + Tetradecenoyl-CoA (n-C14:1CoA) => CoA + H+ + Tetradecenoate (n-C14:1)  (cytosol)
   Genes: WP_093836967.1

66. Fatty-acid-CoA ligase (hexadecanoate transport via vectoral Co-A coupling)
   ATP [cytosol] + CoA [cytosol] + H+ [periplasm] + Hexadecanoate (n-C16:0) [periplasm] => AMP [cytosol] + H+ [cytosol] + Palmitoyl-CoA (n-C16:0CoA) [cytosol] + Diphosphate [cytosol]
   Genes: WP_093840123.1 or WP_093841537.1

67. Fatty-acid-CoA thioesterase (hexadecanoate), EC 3.1.2.22
   H2O + Palmitoyl-CoA (n-C16:0CoA) => CoA + H+ + Hexadecanoate (n-C16:0)  (cytosol)
   Genes: WP_093836967.1 or WP_093837375.1

68. Fatty-acid-CoA ligase (hexadecenoate transport via vectoral Co-A coupling)
   ATP [cytosol] + CoA [cytosol] + H+ [periplasm] + Hexadecenoate (n-C16:1) [periplasm] => AMP [cytosol] + H+ [cytosol] + Hexadecenoyl-CoA (n-C16:1CoA) [cytosol] + Diphosphate [cytosol]
   Genes: WP_093840123.1 or WP_093841537.1

69. Fatty-acid-CoA thioesterase (hexadecenoate)
   H2O + Hexadecenoyl-CoA (n-C16:1CoA) => CoA + H+ + Hexadecenoate (n-C16:1)  (cytosol)
   Genes: WP_093836967.1 or WP_093837375.1

70. Fatty-acid-CoA ligase (octadecanoate transport via vectoral Co-A coupling)
   ATP [cytosol] + CoA [cytosol] + H+ [periplasm] + Octadecanoate (n-C18:0) [periplasm] => AMP [cytosol] + H+ [cytosol] + Diphosphate [cytosol] + Stearoyl-CoA (n-C18:0CoA) [cytosol]
   Genes: WP_093840123.1 or WP_093841537.1

71. Fatty-acid-CoA thioesterase (octadecanoate), EC 3.1.2.2
   H2O + Stearoyl-CoA (n-C18:0CoA) => CoA + H+ + Octadecanoate (n-C18:0)  (cytosol)
   Genes: WP_093836967.1

72. Fatty-acid-CoA ligase (octadecenoate transport via vectoral Co-A coupling)
   ATP [cytosol] + CoA [cytosol] + H+ [periplasm] + Octadecenoate (n-C18:1) [periplasm] => AMP [cytosol] + H+ [cytosol] + Octadecenoyl-CoA (n-C18:1CoA) [cytosol] + Diphosphate [cytosol]
   Genes: WP_093840123.1 or WP_093841537.1

73. Fatty-acid-CoA thioesterase (octadecenoate)
   H2O + Octadecenoyl-CoA (n-C18:1CoA) => CoA + H+ + Octadecenoate (n-C18:1)  (cytosol)
   Genes: WP_093836967.1

74. Fatty-acid-CoA ligase (hexanoate transport via vectoral Co-A coupling)
   ATP [cytosol] + CoA [cytosol] + H+ [periplasm] + Hexanoate (n-C6:0) [periplasm] => AMP [cytosol] + H+ [cytosol] + Hexanoyl-CoA (n-C6:0CoA) [cytosol] + Diphosphate [cytosol]
   Genes: WP_093840123.1 or WP_093841537.1

75. Fatty-acid-CoA thioesterase (hexanoate)
   H2O + Hexanoyl-CoA (n-C6:0CoA) => CoA + H+ + Hexanoate (n-C6:0)  (cytosol)
   Genes: WP_093836967.1

76. Fatty-acid-CoA ligase (octanoate transport via vectoral Co-A coupling)
   ATP [cytosol] + CoA [cytosol] + H+ [periplasm] + Octanoate (n-C8:0) [periplasm] => AMP [cytosol] + H+ [cytosol] + Octanoyl-CoA (n-C8:0CoA) [cytosol] + Diphosphate [cytosol]
   Genes: WP_093840123.1 or WP_093841537.1

77. Fatty-acid-CoA thioesterase (octanoate)
   H2O + Octanoyl-CoA (n-C8:0CoA) => CoA + H+ + Octanoate (n-C8:0)  (cytosol)
   Genes: WP_093836967.1

78. Glucosamine-1-phosphate N-acetyltransferase, EC 2.3.1.157
   Acetyl-CoA + D-Glucosamine 1-phosphate => N-Acetyl-D-glucosamine 1-phosphate + CoA + H+  (cytosol)
   Genes: WP_093837461.1

79. UDP-N-acetylglucosamine diphosphorylase, EC 2.7.7.23
   N-Acetyl-D-glucosamine 1-phosphate + H+ + UTP => Diphosphate + UDP-N-acetyl-D-glucosamine  (cytosol)
   Genes: WP_093837461.1

80. UDP-N-acetylglucosamine 1-carboxyvinyltransferase, EC 2.5.1.7
   Phosphoenolpyruvate + UDP-N-acetyl-D-glucosamine => Phosphate + UDP-N-acetyl-3-O-(1-carboxyvinyl)-D-glucosamine  (cytosol)
   Genes: WP_093837939.1

81. UDP-N-acetylenolpyruvoylglucosamine reductase, EC 1.3.1.98
   H+ + NADPH + UDP-N-acetyl-3-O-(1-carboxyvinyl)-D-glucosamine => NADP+ + UDP-N-acetylmuramate  (cytosol)
   Genes: WP_093836597.1

82. UDP-N-acetylmuramoyl-L-alanine synthetase, EC 6.3.2.8
   L-Alanine + ATP + UDP-N-acetylmuramate => ADP + H+ + Phosphate + UDP-N-acetylmuramoyl-L-alanine  (cytosol)
   Genes: WP_093837965.1

83. UDP-N-acetylmuramoyl-L-alanyl-D-glutamate synthetase, EC 6.3.2.9
   ATP + D-Glutamate + UDP-N-acetylmuramoyl-L-alanine => ADP + H+ + Phosphate + UDP-N-acetylmuramoyl-L-alanyl-D-glutamate  (cytosol)
   Genes: WP_093838835.1

84. UDP-N-acetylmuramoyl-L-alanyl-D-glutamyl-meso-2,6-diaminopimelate synthetase, EC 6.3.2.13
   Meso-2,6-Diaminoheptanedioate + ATP + UDP-N-acetylmuramoyl-L-alanyl-D-glutamate => ADP + H+ + Phosphate + UDP-N-acetylmuramoyl-L-alanyl-D-gamma-glutamyl-meso-2,6-diaminopimelate  (cytosol)
   Genes: WP_093838832.1 or WP_093839233.1

85. UTP-glucose-1-phosphate uridylyltransferase (irreversible), EC 2.7.7.9
   D-Glucose 1-phosphate + H+ + UTP => Diphosphate + UDPglucose  (cytosol)
   Genes: WP_093837525.1 or WP_093838166.1

86. UDPglucose 6-dehydrogenase, EC 1.1.1.22
   H2O + 2 NAD+ + UDPglucose => 3 H+ + 2 NADH + UDP-D-glucuronate  (cytosol)
   Genes: WP_093837379.1 or WP_093839725.1

87. Glutamine-fructose-6-phosphate transaminase, EC 2.6.1.16
   D-Fructose 6-phosphate + L-Glutamine => D-Glucosamine 6-phosphate + L-Glutamate  (cytosol)
   Genes: WP_093836652.1 or WP_093836951.1 or WP_093840603.1

88. Phosphoglucosamine mutase, EC 5.4.2.10
   D-Glucosamine 1-phosphate <=> D-Glucosamine 6-phosphate  (cytosol)

89. Glutamate racemase, EC 5.1.1.3
   D-Glutamate <=> L-Glutamate  (cytosol)
   Genes: WP_093839755.1

90. Myo-inositol 1-phosphatase, EC 3.1.3.25
   H2O + 1D-myo-Inositol 1-phosphate => Myo-Inositol + Phosphate  (cytosol)
   Genes: WP_093836962.1 or WP_093838034.1 or WP_093838242.1

91. Undecaprenyl-diphosphatase
   H2O + Undecaprenyl diphosphate => H+ + Phosphate + Undecaprenyl phosphate  (cytosol)
   Genes: WP_093839799.1

92. GDP-mannose phyrophosphatase, EC 3.6.1.21
   GDP-D-mannose + H2O => GMP + 2 H+ + D-Mannose 1-phosphate  (cytosol)

93. Mannose-1-phosphate guanylyltransferase (GDP), EC 2.7.7.22
   GDP + H+ + D-Mannose 1-phosphate => GDP-D-mannose + Phosphate  (cytosol)
   Genes: WP_093837706.1

Genes: WP_093838186.1, WP_093838340.1, WP_093839794.1, WP_093839847.1, WP_093840604.1, WP_093840887.1, WP_093837083.1, WP_093837229.1, WP_093838732.1, WP_093839292.1, WP_093839294.1, WP_093839501.1, WP_093836967.1, WP_093837375.1, WP_093840123.1, WP_093841537.1, WP_093837461.1, WP_093837525.1, WP_093838166.1, WP_093836652.1, WP_093836951.1, WP_093840603.1, WP_093839755.1, WP_093837706.1, WP_093838428.1, WP_093836962.1, WP_093838034.1, WP_093838242.1, WP_093838834.1, WP_093838832.1, WP_093839233.1, WP_093839846.1, WP_093837939.1, WP_093838837.1, WP_093838835.1, WP_093837965.1, WP_093836597.1, WP_093839799.1, WP_093837379.1, WP_093839725.1, WP_093838833.1

Subsystem: Cell Envelope Biosynthesis